Beta-alanine biosynthesis II

Organism: Triticum aestivum
Source: Plant Reactome R-TAE-1119445; GO: obsolete beta-alanine biosynthetic process via 3-hydroxypropionate (GO:0033395)

Inferred computationally, by protein orthology, from the curated rice pathway; names of forms and residue numbers follow that pathway's proteins.

Parent pathway: Amino acid biosynthesis

Steps (the source gives no order; links and order are inferred where one step's product is used by another):

Reaction 1: FAD+propionyl-CoA->FADH2+Aacrylyl-CoA
FAD + PROP-CoA -> FADH2 + acryloyl-CoA
Compartment: mitochondrial matrix
Catalysed by: Homologues of acyl-coenzyme A oxidase (LOC_OS11G39220.1), oxidoreductase activity, acting on the CH-CH group of donors (EC 1.3)
Where:
  PROP-CoA = propionyl-CoA(4-)
  Homologues of acyl-coenzyme A oxidase (LOC_OS11G39220.1) = any of LOC123164143, LOC123158932, LOC123156447, LOC123154854, LOC123168675, TraesCS7A02G223500
Leads to: step 2

Reaction 2: acrylyl-CoA+H2O->3-hydroxypropionyl-CoA
acryloyl-CoA + H2O -> 3-hydroxypropionyl-CoA
Compartment: mitochondrial matrix
Catalysed by: Homologues of enoyl-CoA hydratase (LOC_Os02g17390), enoyl-CoA hydratase activity (EC 4.2.1.17)
Where:
  3-hydroxypropionyl-CoA = 3-hydroxypropanoyl-CoA
  Homologues of enoyl-CoA hydratase (LOC_Os02g17390) = any of TraesCS3A02G077000, LOC123077174, TraesCS3B02G091200, LOC123143868, LOC123136357, LOC123132309

Genes (12): LOC123077174, LOC123132309, LOC123136357, LOC123143868, LOC123154854, LOC123156447, LOC123158932, LOC123164143, LOC123168675, TraesCS3A02G077000, TraesCS3B02G091200, TraesCS7A02G223500